N-acetylmuramate degradation in Micromonospora mirobrigensis

Class: Amino-sugar metabolism. Proteins placed by automatic annotation (unreviewed entries).

Member: N-acetylmuramic acid 6-phosphate etherase (EC 4.2.1.126). Genes: murQ (GA0070564_103144, A0A1C4XJI1)
  N-acetyl-D-muramate 6-phosphate + H2O = N-acetyl-D-glucosamine 6-phosphate + (R)-lactate [RHEA:26410]
